Biosynthesis of various plant secondary metabolites - Thermomonospora curvata
KEGG pathway tcu00999
Organism: Thermomonospora curvata (Prokaryotes > Bacteria > Actinomycetota > Thermomonospora)
Projected from a reference pathway through KEGG orthologs, so not all of it need apply to this organism.
Class: Metabolism > Biosynthesis of other secondary metabolites

[Reactions]
  L-Methionine => S-Adenosyl-L-methionine. Orthophosphate + Diphosphate + S-Adenosyl-L-methionine <=> ATP + L-Methionine + H2O (R00177, EC 2.5.1.6). Catalysed by S-adenosylmethionine synthetase: Tcur_3004.
  cis-beta-D-Glucosyl-2-hydroxycinnamate => cis-2-Hydroxycinnamate. cis-beta-D-Glucosyl-2-hydroxycinnamate + H2O <=> cis-2-Hydroxycinnamate + D-Glucose (R04998, EC 3.2.1.21). Catalysed by beta-glucosidase: Tcur_1733, Tcur_2184, Tcur_4773.
